Exopolysaccharide biosynthesis - Apilactobacillus kunkeei
KEGG pathway lku00543
Organism: Apilactobacillus kunkeei (Prokaryotes > Bacteria > Bacilli > Apilactobacillus)
Derived from the reference map by orthology, which does not show that the pathway is active here.
Class: Metabolism > Glycan biosynthesis and metabolism

Genes:
  APS55_00850: UDP-phosphate N-acetyl-glucosaminyl transferase [K02851; EC 2.7.8.33, 2.7.8.35]
  APS55_01455: glycosyl transferase [K11936; EC 2.4.1.-]
